# O-Antigen repeat unit biosynthesis - Trichormus variabilis
KEGG pathway ava00542
Organism: Trichormus variabilis (Prokaryotes > Bacteria > Cyanobacteriota > Trichormus)
Derived from the reference map by orthology, which does not show that the pathway is active here.
Class: Metabolism > Glycan biosynthesis and metabolism

O-antigen is a repetitive glycan polymer synthesized as the most variable part in the lipopolysaccharide (LPS) biosynthesis (map00541). Structural diversity of O-antigen repeat units results from genetic diversity as summarized here for completely sequenced Escherichia coli genomes, many of which are for pathogenic strains.

Genes
Ava_2077: Glycosyl transferase, family 4 [K02851; EC 2.7.8.33, 2.7.8.35]
Ava_3765: Glycosyl transferase, family 4 [K02851; EC 2.7.8.33, 2.7.8.35]
